Biotin biosynthesis in Sphingobacterium deserti

Class: Cofactor biosynthesis. Proteins placed by automatic annotation (unreviewed entries).

Sub-pathway: 7,8-diaminononanoate from 8-amino-7-oxononanoate (SAM route)
Step 1 of 1: adenosylmethionine--8-amino-7-oxononanoate transaminase (EC 2.6.1.62). Genes: bioA (DI53_0390, A0A0B8T321)
  (8S)-8-amino-7-oxononanoate + S-adenosyl-L-methionine = S-adenosyl-4-methylsulfanyl-2-oxobutanoate + (7R,8S)-7,8-diammoniononanoate [RHEA:16861]

Sub-pathway: biotin from 7,8-diaminononanoate
Step 1 of 2: dethiobiotin synthase (EC 6.3.3.3). Genes: bioD (DI53_0392, A0A0B8TAG1)
  (7R,8S)-7,8-diammoniononanoate + CO2 + ATP = (4R,5S)-dethiobiotin + ADP + phosphate + 3 H(+) [RHEA:15805]
  (7R,8S)-8-amino-7-(carboxyamino)nonanoate + ATP = (4R,5S)-dethiobiotin + ADP + phosphate + H(+) [RHEA:63684]
Step 2 of 2: biotin synthase (EC 2.8.1.6). Genes: bioB (DI53_0391, A0A0B8T5I2)
  (4R,5S)-dethiobiotin + (sulfur carrier)-SH + 2 reduced [2Fe-2S]-[ferredoxin] + 2 S-adenosyl-L-methionine = (sulfur carrier)-H + biotin + 2 5'-deoxyadenosine + 2 L-methionine + 2 oxidized [2Fe-2S]-[ferredoxin] [RHEA:22060]
